Peptidyl-diphthamide biosynthesis in Ascosphaera apis ARSEF 7405

Class: Protein modification. Proteins placed by automatic annotation (unreviewed entries).

Member: 2-(3-amino-3-carboxypropyl)histidine synthase (EC 2.5.1.108). Genes: AAP_02020 (A0A168AHB4)
  L-histidyl-[translation elongation factor 2] + S-adenosyl-L-methionine = 2-[(3S)-amino-3-carboxypropyl]-L-histidyl-[translation elongation factor 2] + S-methyl-5'-thioadenosine + H(+) [RHEA:36783]
Member: diphthine methyl ester synthase (EC 2.1.1.314). Genes: AAP_04142 (A0A167X963)
  2-[(3S)-amino-3-carboxypropyl]-L-histidyl-[translation elongation factor 2] + 4 S-adenosyl-L-methionine = diphthine methyl ester-[translation elongation factor 2] + 4 S-adenosyl-L-homocysteine + 3 H(+) [RHEA:42652]
Member. Genes: AAP_03077 (A0A167YWX0)
  [3Fe-4S](1+)-[protein] + Fe(2+)-[Dph3] = [3Fe-4S](0)-[protein] + Fe(3+)-[Dph3] [RHEA:71235]
  2 [3Fe-4S](0)-[protein] + 2 Fe(2+)-[Dph3] + NADH = 2 [4Fe-4S](1+)-[protein] + 2 [Dph3] + NAD(+) + H(+) [RHEA:71239]
Other members. Genes: AAP_04384 (A0A167WT36), AAP_02863 (A0A167ZKJ9)
